A KEGG organism pathway
Organism: Streptomyces subrutilus (Prokaryotes > Bacteria > Actinomycetota > Streptomyces)
Derived from the reference map by orthology, which does not show that the pathway is active here.

Reactions:
L-Glutamate => L-Glutamyl 5-phosphate. ATP + L-Glutamate <=> ADP + L-Glutamyl 5-phosphate (R00239, EC 2.7.2.11). Catalysed by glutamate 5-kinase: CP968_22220.
L-Glutamyl 5-phosphate => L-Glutamate 5-semialdehyde. L-Glutamate 5-semialdehyde + Orthophosphate + NADP+ <=> L-Glutamyl 5-phosphate + NADPH + H+ (R03313, EC 1.2.1.41). Catalysed by glutamate-5-semialdehyde dehydrogenase: CP968_22230.

This pathway is Carbapenem biosynthesis - Streptomyces subrutilus.
KEGG pathway ssub00332
Class: Metabolism > Biosynthesis of other secondary metabolites
